Nutrient uptake > nitrogen assimilation > ammonium assimilation > glutamate synthase activities > Fd-dependent glutamate synthase (Fd-GOGAT)
Vaccinium macrocarpon, MapMan bin assignment (PLAZA 5.0)

Identifier: 25.1.4.2.1
Parent bin: Nutrient uptake > nitrogen assimilation > ammonium assimilation > glutamate synthase activities

Genes assigned to this bin (1):
- vmacro07800
